Organism: Lentzea albida. Proteins placed by automatic annotation (unreviewed entries).

Sub-pathway: phosphatidylethanolamine from CDP-diacylglycerol
Step 2 of 2: phosphatidylserine decarboxylase (EC 4.1.1.65). Genes: psd (SAMN04488000_101482, A0A1H9BBN4)
  a 1,2-diacyl-sn-glycero-3-phospho-L-serine + H(+) = a 1,2-diacyl-sn-glycero-3-phosphoethanolamine + CO2 [RHEA:20828]

Pathway: phosphatidylethanolamine biosynthesis (phospholipid metabolism) in Lentzea albida.
